UMP biosynthesis via de novo pathway in Paracoccus suum

Class: Pyrimidine metabolism. Proteins placed by automatic annotation (unreviewed entries).

Sub-pathway: (S)-dihydroorotate from bicarbonate
Step 1 of 3: carbamoyl-phosphate synthase (glutamine-hydrolyzing) (EC 6.3.5.5); glutaminase (EC 3.5.1.2). Genes: carA (DRW48_01820, A0A344PGU4)
  hydrogencarbonate + L-glutamine + 2 ATP + H2O = carbamoyl phosphate + L-glutamate + 2 ADP + phosphate + 2 H(+) [RHEA:18633]
  L-glutamine + H2O = L-glutamate + NH4(+) [RHEA:15889]
Step 1 of 3: carbamoyl-phosphate synthase (glutamine-hydrolyzing) (EC 6.3.5.5); carbamoyl-phosphate synthase (ammonia) (EC 6.3.4.16). Genes: carB (DRW48_05315, A0A344PIH4)
  hydrogencarbonate + L-glutamine + 2 ATP + H2O = carbamoyl phosphate + L-glutamate + 2 ADP + phosphate + 2 H(+) [RHEA:18633]
  hydrogencarbonate + NH4(+) + 2 ATP = carbamoyl phosphate + 2 ADP + phosphate + 2 H(+) [RHEA:18029]
Step 2 of 3: aspartate carbamoyltransferase (EC 2.1.3.2). Genes: pyrB (DRW48_02875, A0A344PNS9)
  carbamoyl phosphate + L-aspartate = N-carbamoyl-L-aspartate + phosphate + H(+) [RHEA:20013]
Step 3 of 3: dihydroorotase (EC 3.5.2.3). Genes: pyrC (DRW48_05000, A0A344PIB8)
  (S)-dihydroorotate + H2O = N-carbamoyl-L-aspartate + H(+) [RHEA:24296]

Sub-pathway: orotate from (S)-dihydroorotate (quinone route)
Step 1 of 1: dihydroorotate dehydrogenase (quinone) (EC 1.3.5.2). Genes: DRW48_12075 (A0A344PLS9)
  (S)-dihydroorotate + a quinone = orotate + a quinol [RHEA:30187]

Sub-pathway: UMP from orotate
Step 1 of 2: orotate phosphoribosyltransferase (EC 2.4.2.10). Genes: pyrE (DRW48_04995, A0A344PNY5)
  orotidine 5'-phosphate + diphosphate = orotate + 5-phospho-alpha-D-ribose 1-diphosphate [RHEA:10380]
Step 2 of 2: orotidine-5'-phosphate decarboxylase (EC 4.1.1.23). Genes: DRW48_03955 (A0A344PHW3)
  orotidine 5'-phosphate + H(+) = UMP + CO2 [RHEA:11596]
